Peptidoglycan recycling in Chromobacterium sinusclupearum

Class: Cell wall biogenesis. Proteins placed by automatic annotation (unreviewed entries).

Member: anhydro-N-acetylmuramic acid kinase (EC 2.7.1.170). Genes: anmK (C2134_13065, A0A2K4MMX8)
  1,6-anhydro-N-acetyl-beta-muramate + ATP + H2O = N-acetyl-D-muramate 6-phosphate + ADP + H(+) [RHEA:24952]
Member: UDP-N-acetylmuramate L-alanyl-gamma-D-glutamyl-meso-2,6-diaminoheptanedioate ligase (EC 6.3.2.45). Genes: mpl (C2134_10110, A0A2K4MPT1)
  UDP-N-acetyl-alpha-D-muramate + L-alanyl-gamma-D-glutamyl-meso-2,6-diaminopimelate + ATP = UDP-N-acetyl-alpha-D-muramoyl-L-alanyl-gamma-D-glutamyl-meso-2,6-diaminopimelate + ADP + phosphate + H(+) [RHEA:29563]
Other members. Genes: nagZ (C2134_17905, A0A2K4MJK9)
